Organism: Microbacterium oryzae. Proteins placed by automatic annotation (unreviewed entries).

Member: trehalose-phosphatase (EC 3.1.3.12). Genes: otsB (D7D94_05280, A0A6I6DQE9)
  alpha,alpha-trehalose 6-phosphate + H2O = alpha,alpha-trehalose + phosphate [RHEA:23420]
Other members. Genes: treZ (D7D94_02490, A0A6I6DV49)

Pathway: trehalose biosynthesis (glycan biosynthesis) in Microbacterium oryzae.
